MapMan bin: Protein modification > glycosylation > N-linked glycosylation > dolichol-phosphate biosynthesis > cis-prenyltransferase (LEW1)
Species: Daucus carota
Database: MapMan bin assignment (PLAZA 5.0)
Identifier: 18.1.1.1.3
Parent bin: Protein modification > glycosylation > N-linked glycosylation > dolichol-phosphate biosynthesis

Genes assigned to this bin (3):
- DCAR_022106
- DCAR_022108
- DCAR_028995
